Organism: Chlamydomonas reinhardtii
Source: ChlamyCyc 9.0 (computationally predicted pathway/genome database)

Reaction steps:
1. a [glycerolipid]-palmitate + oxygen + 2 reduced ferredoxin [iron-sulfur] cluster + 2 H+ => a [glycerolipid]-(7Z)-hexadecenoate + 2 H2O + 2 oxidized ferredoxin [iron-sulfur] cluster (EC 1.14.19.42)
   enzyme: palmitoyl-lipid 7-desaturase, encoded by Cre04.g217939, Cre04.g217945, Cre09.g397250, Cre04.g217924; evidence: computational
2. a [glycerolipid]-(7Z)-hexadecenoate + 2 reduced ferredoxin [iron-sulfur] cluster + oxygen + 2 H+ => a [glycerolipid]-(7Z,10Z)-hexadecadienoate + 2 oxidized ferredoxin [iron-sulfur] cluster + 2 H2O (EC 1.14.19.23)
   no enzyme is linked to this step in the database
3. a [glycerolipid]-(7Z,10Z)-hexadecadienoate + oxygen + 2 reduced ferredoxin [iron-sulfur] cluster + 2 H+ => a [glycerolipid]-(7Z,10Z,13Z)-hexadecatrienoate + 2 H2O + 2 oxidized ferredoxin [iron-sulfur] cluster (EC 1.14.19.35)
   enzyme: (7Z,10Z)-hexadecadienoyl-lipid 13-desaturase, encoded by Cre01.g038600; evidence: computational

Genes (5): Cre04.g217939, Cre04.g217945, Cre09.g397250, Cre04.g217924, Cre01.g038600

This is the pathway (7Z,10Z,13Z)-hexadecatrienoate biosynthesis

Identifier: PWY-7590
Pathway class: Polyunsaturated Fatty Acid Biosynthesis
Evidence: computational

Summary:
Plants that accumulate (7Z,10Z,13Z)-hexadeca-7,10,13-trienoate are termed 16:3 plants and include Brassica napus (rape), Spinacia oleracea (spinach), and Arabidopsis thaliana. In these plants, (7Z,10Z,13Z)-hexadeca-7,10,13-trienoate is the second-most-abundant fatty acid after α-linolenate, and can comprise up to 30% of the total fatty acid [PMID 3741384].

This polyunsaturated fatty acid is confined to the sn-2 position of monogalactosyldiacylglycerol (MGDG) and is a functional component of thylakoid membranes.

(7Z,10Z,13Z)-Hexadecatrienoate is produced from palmitate which is incorporated into the lipid in a three-step desaturation pathway. The three desaturation reactions are catalyzed sequentially by AT3G15850, G-10795 [PMID 15377388], and AT3G11170 [PMID 8226956] or AT5G05580 [PMID 12232435].
